Clusters of the STRING functional association network
Organism: Escherichia coli CFT073

Mostly uncharacterized, incl. STAS domain, and Phospholipid transport: vacJ, ptsP, yrbB, yrbC, yrbD, yrbE, yrbF, yrbG, yhbH, ptsN, yhbJ, ptsO
Mixed, incl. STAS domain, and Phospholipid transport: yrbB, yrbC, yrbD, yrbE, yrbF
Mixed, incl. Ribosome hibernation promotion factor-like, and Phosphotransferase system, HPr serine phosphorylation site: ptsP, yhbH, ptsN, yhbJ, ptsO
Intermembrane transport protein PqiA-like, and Mce/MlaD: pqiA, pqiB, ymbA, yebS, yebT
UspA, and Cyclic nucleotide-monophosphate binding domain: ybdQ, cspD, ydaA, fnr, ynaF, yecG
Mixed, incl. Glycine transporter, and Outer membrane lipoprotein Slp: yeaY, c2212, yoaB, yoaC, c2215, yoaH, yfiK, yicC, dinD, yicG
Mixed, incl. ATP-dependent helicase, C-terminal, and RidA, conserved site: c2212, yoaB, yoaC, c2215, yoaH
Mixed, incl. Glycine transporter, and Outer membrane lipoprotein Slp: yeaY, yfiK, yicC, dinD, yicG
Mostly uncharacterized, incl. Aminoacyl-tRNA editing domain, and PspA/IM30: ybaZ, ybaA, ybaK, ybaP, c1102, c1103, pspA, pspB, c1776, pspC, pspD, pspE, yeaK, yjbK, yjbN, yjbO
Mostly uncharacterized, incl. PspA/IM30, and Ferric-uptake regulator: c1102, c1103, pspA, pspB, c1776, pspC, pspD, pspE, yjbK, yjbN, yjbO
Mixed, incl. PspA/IM30, and Rhodanese Homology Domain: pspA, pspB, pspC, pspD, pspE
Aminoacyl-tRNA editing domain, and 6-O-methylguanine DNA methyltransferase, DNA binding domain: ybaZ, ybaA, ybaK, ybaP, yeaK
Mixed, incl. Cyclic-nucleotide phosphodiesterase activity, and Helix-turn-helix domain: ybjE, c1008, c2425, c3545, yggL, glnE, ygiF, c3803, ydcM, ygiM, cca, c5312
Mixed, incl. Nucleotidyltransferase superfamily, and Helix-turn-helix domain: glnE, ygiF, c3803, ydcM, ygiM, cca
Mixed, incl. Basic amino acid transport, and Cyclic-nucleotide phosphodiesterase activity: ybjE, c1008, c3545, yggL, c5312
Mixed, incl. O-Antigen nucleotide sugar biosynthesis, and Glycosyl transferases group 1: ugd, manB, c2558, c2559, c2560, c2561, c2562, c2563, c2564, c2566, galF, wcaM, wcaL, wcaK, wzxC, wcaJ, cpsG, cpsB, wcaI, wcaH, wcaG, gmd, wcaF, wcaE, wcaD, wcaC, wcaB, wcaA, c2586, c2587, c2588, c2589, kpsE, kpsD, kpsC, kpsS, c3692, c3693, c3694, c3695, kpsT, kpsM, waaV, c4703, rfe, wzzE, wecB, wecC, rffG, rffH, wecD, wecE, wzxE, wecF-2, wecF, wecG, rhoL
Mixed, incl. O-Antigen nucleotide sugar biosynthesis, and Enterobacterial common antigen metabolic process: ugd, manB, c2558, c2559, c2560, c2561, c2562, c2563, c2564, c2566, galF, wcaM, wcaL, wcaK, wzxC, wcaJ, cpsG, cpsB, wcaI, wcaH, wcaG, gmd, wcaF, wcaE, wcaD, wcaC, wcaB, wcaA, c2586, c2587, c2588, c2589, waaV, c4703, rfe, wzzE, wecB, wecC, rffG, rffH, wecD, wecE, wzxE, wecF-2, wecF, wecG, rhoL
Mixed, incl. O-Antigen nucleotide sugar biosynthesis, and Glycosyl transferases group 1: ugd, manB, c2558, c2559, c2560, c2561, c2562, c2563, c2564, c2566, galF, wcaM, wcaL, wcaK, wzxC, wcaJ, cpsG, cpsB, wcaI, wcaH, wcaG, gmd, wcaF, wcaE, wcaD, wcaC, wcaB, wcaA, c2586, c2587, c2588, c2589, waaV
Mixed, incl. O-Antigen nucleotide sugar biosynthesis, and Glycosyltransferase subfamily 4-like, N-terminal domain: manB, c2558, wcaM, wcaL, wcaK, wzxC, wcaJ, cpsG, cpsB, wcaI, wcaH, wcaG, gmd, wcaF, wcaE, wcaD, wcaC, wcaB, wcaA, c2586, c2587, c2588, c2589
Mixed, incl. NADP+ binding, and Glycosyltransferase subfamily 4-like, N-terminal domain: wzxC, wcaJ, wcaI, wcaH, wcaG, gmd, wcaF, wcaE, wcaD, wcaC, wcaB, wcaA, c2586, c2587, c2588, c2589
Mixed, incl. Glycosyl transferase family 2, and Serine O-acetyltransferase: wcaF, wcaE, wcaD, wcaC, wcaB, wcaA
Mixed, incl. AAA domain, and Suppression of apoptosis: wcaJ, c2586, c2587, c2588, c2589
Mixed, incl. Glycosyl transferases group 1, and UDP binding domain: ugd, c2560, c2561, c2562, c2564, c2566, galF
Enterobacterial common antigen metabolic process: rfe, wzzE, wecB, wecC, rffG, rffH, wecD, wecE, wzxE, wecF-2, wecF, wecG
Enterobacterial common antigen metabolic process, and Polyketide sugar unit biosynthesis: rfe, wecB, wecC, rffG, rffH, wecD, wecE
Enterobacterial common antigen metabolic process: wzzE, wzxE, wecF-2, wecF, wecG
Polysaccharide transport, and ABC-2 type transporter: kpsE, kpsD, kpsC, kpsS, kpsT, kpsM
Lipopolysaccharide biosynthesis, and Lipid A biosynthesis: lpxC, lpxD, lpxA, lpxB, yaeD, gmhA, ybbF, crcA, kdsB, htrB, phoQ, phoP, kdsA, safA, yobG, msbB, yeiU, ais, yfbE, arnC, yfbG, yfbH, yfbI, arnE, yfbJ, pmrD, ddg, c3406, kpsF, kdsB-2, hldE, kdsD, yrbI, yhjW, rfaD, rfaF, rfaC, waaL, waaW, rfaY, rfaJ, rfaI, rfaP, rfaG, rfaQ, kdtA, basS, basR, yjdB, mgtA
Lipopolysaccharide biosynthesis: lpxC, lpxD, lpxA, lpxB, yaeD, gmhA, ybbF, kdsB, htrB, kdsA, ddg, c3406, kpsF, kdsB-2, hldE, kdsD, yrbI, rfaD, rfaF, rfaC, waaL, waaW, rfaY, rfaJ, rfaI, rfaP, rfaG, rfaQ, kdtA
Lipopolysaccharide biosynthesis: lpxC, lpxD, lpxA, lpxB, ybbF, kdsB, htrB, kdsA, ddg, c3406, kpsF, kdsB-2, kdsD, yrbI, kdtA
KpsF-like, SIS domain, and keto-3-deoxy-D-manno-octulosonic acid metabolic process: kdsA, c3406, kpsF, kdsD, yrbI
Lipid A biosynthesis: lpxC, lpxD, lpxA, lpxB, ybbF
Lipopolysaccharide core region metabolic process, and Glycosyl transferase family 8: yaeD, gmhA, hldE, rfaD, rfaF, rfaC, waaL, waaW, rfaY, rfaJ, rfaI, rfaP, rfaG, rfaQ
Glycosyl transferase family 8, and Lipopolysaccharide kinase (Kdo/WaaP) family: rfaY, rfaJ, rfaI, rfaP, rfaG
Lipopolysaccharide core region metabolic process: yaeD, gmhA, hldE, rfaD, rfaF, rfaC
Cationic antimicrobial peptide (CAMP) resistance, and Magnesium ion transport: crcA, phoQ, phoP, safA, yobG, msbB, yeiU, ais, yfbE, arnC, yfbG, yfbH, yfbI, arnE, yfbJ, pmrD, yhjW, basS, basR, yjdB, mgtA
Cationic antimicrobial peptide (CAMP) resistance, and Magnesium ion transport: crcA, phoQ, phoP, safA, yobG, msbB, yeiU, pmrD, yhjW, basS, basR, yjdB, mgtA
Phosphoethanolamine transferase, N-terminal, and Acid phosphatase homologues: crcA, msbB, yeiU, yhjW, yjdB
Mixed, incl. Magnesium ion transport, and Regulation of signaling: phoQ, phoP, safA, yobG, mgtA
4-amino-4-deoxy-alpha-L-arabinopyranosyl undecaprenyl phosphate metabolic process, and Formyl transferase: yfbE, arnC, yfbG, yfbH, yfbI
